Organism: Chlorobaculum limnaeum. Proteins placed by automatic annotation (unreviewed entries).

Member: 3,8-divinyl protochlorophyllide a 8-vinyl-reductase (NADPH) (EC 1.3.1.75). Genes: BIU88_05785 (A0A1D8CZY5), BIU88_06115 (A0A1D8D0X4)
  protochlorophyllide a + NADP(+) = 3,8-divinyl protochlorophyllide a + NADPH + H(+) [RHEA:48884]

Pathway: chlorophyll biosynthesis (porphyrin-containing compound metabolism) in Chlorobaculum limnaeum.
